Organism: Virgibacillus salinus. Proteins placed by automatic annotation (unreviewed entries).

Member: glucosamine-1-phosphate N-acetyltransferase (EC 2.3.1.157); UDP-N-acetylglucosamine diphosphorylase (EC 2.7.7.23). Genes: glmU (SAMN05216231_0031, A0A1H0XN37)
  alpha-D-glucosamine 1-phosphate + acetyl-CoA = N-acetyl-alpha-D-glucosamine 1-phosphate + CoA + H(+) [RHEA:13725]
  N-acetyl-alpha-D-glucosamine 1-phosphate + UTP + H(+) = UDP-N-acetyl-alpha-D-glucosamine + diphosphate [RHEA:13509]

Pathway: LPS lipid A biosynthesis (bacterial outer membrane biogenesis) in Virgibacillus salinus.
